Osmoregulated periplasmic glucan (OPG) biosynthesis in Pseudomonas vancouverensis

Class: Glycan metabolism. Proteins placed by automatic annotation (unreviewed entries).

Other members. Genes: opgD (EIY72_24975, A0A1H2M5H7), opgG (EIY72_24090, A0A1H2PBQ0), mdoH (EIY72_24085, A0A1H2PDQ0)
